Siroheme biosynthesis in [Emmonsia] crescens

Class: Porphyrin-containing compound metabolism. Proteins placed by automatic annotation (unreviewed entries).

Sub-pathway: precorrin-2 from uroporphyrinogen III
Step 1 of 1: uroporphyrinogen-III C-methyltransferase (EC 2.1.1.107); precorrin-2 dehydrogenase (EC 1.3.1.76). Genes: GX50_02336 (A0A2B7ZPR4)
  uroporphyrinogen III + 2 S-adenosyl-L-methionine = precorrin-2 + 2 S-adenosyl-L-homocysteine + H(+) [RHEA:32459]
  precorrin-2 + NAD(+) = sirohydrochlorin + NADH + 2 H(+) [RHEA:15613]

Sub-pathway: sirohydrochlorin from precorrin-2
Step 1 of 1: precorrin-2 dehydrogenase (EC 1.3.1.76). Genes: GX50_03502 (A0A2B7ZJ71)
  precorrin-2 + NAD(+) = sirohydrochlorin + NADH + 2 H(+) [RHEA:15613]
